Streptomycin biosynthesis - Burkholderia cenocepacia H111
KEGG pathway bceo00521
Organism: Burkholderia cenocepacia H111 (Prokaryotes > Bacteria > Betaproteobacteria > Burkholderia)
Derived from the reference map by orthology, which does not show that the pathway is active here.
Class: Metabolism > Biosynthesis of other secondary metabolites

dTDP-L-Rha biosynthesis, Glc-1P => dTDP-L-Rha (module M00793, complete in this genome)
1) D-Glucose 1-phosphate => dTDP-glucose. dTTP + D-Glucose 1-phosphate <=> Diphosphate + dTDP-glucose (R02328, EC 2.7.7.24). Catalysed by glucose-1-phosphate thymidylyltransferase: rmlA (I35_0730).
2) dTDP-glucose => dTDP-4-oxo-6-deoxy-D-glucose. dTDP-glucose <=> dTDP-4-oxo-6-deoxy-D-glucose + H2O (R06513, EC 4.2.1.46). Catalysed by dTDP-glucose 4,6-dehydratase: rmlB (I35_0729).
3) dTDP-4-oxo-6-deoxy-D-glucose <=> dTDP-4-dehydro-beta-L-rhamnose (R06514, EC 5.1.3.13). Catalysed by dTDP-4-dehydrorhamnose 3,5-epimerase: rmlC (I35_0731).
4) dTDP-4-dehydro-beta-L-rhamnose => dTDP-L-rhamnose. dTDP-L-rhamnose + NADP+ <=> dTDP-4-dehydro-beta-L-rhamnose + NADPH + H+ (R02777, EC 1.1.1.133). Catalysed by dTDP-4-dehydrorhamnose reductase: I35_0732, I35_7102.

Further reactions
  D-Glucose 1-phosphate <=> D-Glucose 6-phosphate (R08639, EC 5.4.2.2). Catalysed by phosphomannomutase / phosphoglucomutase: manB (I35_0760).
  1D-myo-Inositol 3-phosphate => myo-Inositol. 1D-myo-Inositol 3-phosphate + H2O <=> myo-Inositol + Orthophosphate (R01187, EC 3.1.3.25). Catalysed by myo-inositol-1(or 4)-monophosphatase: suhB (I35_2085).
  myo-Inositol => 2,4,6/3,5-Pentahydroxycyclohexanone. myo-Inositol + NAD+ <=> 2,4,6/3,5-Pentahydroxycyclohexanone + NADH + H+ (R01183, EC 1.1.1.18). Catalysed by myo-inositol 2-dehydrogenase / D-chiro-inositol 1-dehydrogenase: I35_2751, idh (I35_1333).
  D-Glucose => D-Glucose 6-phosphate. ATP + D-Glucose <=> ADP + D-Glucose 6-phosphate (R00299, EC 2.7.1.2). Catalysed by glucokinase: glk (I35_0824).

Modules complete in this genome
  dTDP-L-Rha biosynthesis, Glc-1P => dTDP-L-Rha (M00793)
